# Glutathione metabolism - Culex pipiens pallens (northern house mosquito)
KEGG pathway cpii00480
Organism: Culex pipiens pallens (northern house mosquito) (Eukaryotes > Animals > Insects > Diptera)
The steps and any description are KEGG's general ones. This genome's genes are matched to them by orthology.
Class: Metabolism > Metabolism of other amino acids

Glutathione biosynthesis, glutamate => glutathione (module M00118, complete in this genome)
(1) L-Glutamate => gamma-L-Glutamyl-L-cysteine. ATP + L-Glutamate + L-Cysteine <=> ADP + Orthophosphate + gamma-L-Glutamyl-L-cysteine (R00894, EC 6.3.2.2). Catalysed by glutamate---cysteine ligase catalytic subunit: Gclc (120416144); glutamate---cysteine ligase regulatory subunit: Gclm (120414870).
(2) gamma-L-Glutamyl-L-cysteine => Glutathione. ATP + gamma-L-Glutamyl-L-cysteine + Glycine <=> ADP + Orthophosphate + Glutathione (R00497, EC 6.3.2.3). Catalysed by glutathione synthase: 120417757.

Further reactions
* gamma-L-Glutamyl-L-cysteine => L-Cysteine + 5-Oxoproline. gamma-L-Glutamyl-L-cysteine <=> 5-Oxoproline + L-Cysteine (R02743, EC 4.3.2.9). Catalysed by gamma-glutamylcyclotransferase: 120416669.
* 5-Oxoproline => L-Glutamate. ATP + 5-Oxoproline + 2 H2O <=> ADP + Orthophosphate + L-Glutamate (R00251, EC 3.5.2.9). Catalysed by 5-oxoprolinase (ATP-hydrolysing): 120420631.
* Glutathione => Glutathione disulfide. Hydrogen peroxide + 2 Glutathione <=> Glutathione disulfide + 2 H2O (R00274, EC 1.11.1.9). Catalysed by glutathione peroxidase: 120414018.
* Glutathione => Cys-Gly + L-Glutamate. Glutathione + H2O <=> Cys-Gly + L-Glutamate (R00494, EC 3.4.19.13). Catalysed by gamma-glutamyltranspeptidase / glutathione hydrolase / leukotriene-C4 hydrolase: 120414537, 120425633, 120428464.
* Cys-Gly => Glycine + L-Cysteine. Cys-Gly + H2O <=> L-Cysteine + Glycine (R00899, EC 3.4.11.1, 3.4.11.2). Catalysed by leucyl aminopeptidase: Dip-B (120426245); aminopeptidase N: 120425051, 120425052, 120425054, 120428669, 120428670, 120412352, 120432217, 120432531, 120432541, 120414349, 120414356, 120423419, superdeath (120428659), 120425065; cytosol aminopeptidase: 120421804, 120422735, 120423119.
* Glutathione disulfide <=> Glutathione. Pyrimidodiazepine + Glutathione disulfide + H2O <=> 6-Pyruvoyltetrahydropterin + 2 Glutathione (R03984, EC 1.5.4.1). Catalysed by pyrimidodiazepine synthase: 120421894.
* Glutathione + L-Amino acid => (5-L-Glutamyl)-L-amino acid + Cys-Gly. Glutathione + L-Amino acid <=> Cys-Gly + (5-L-Glutamyl)-L-amino acid (R01262, EC 2.3.2.2). Catalysed by gamma-glutamyltranspeptidase / glutathione hydrolase / leukotriene-C4 hydrolase: 120414537, 120425633, 120428464.
* (5-L-Glutamyl)-L-amino acid <=> 5-Oxoproline + L-Amino acid (R03749, EC 4.3.2.9). Catalysed by gamma-glutamylcyclotransferase: 120416669.
* RX + Glutathione => R-S-Glutathione. RX + Glutathione <=> Halide + R-S-Glutathione (R03522, EC 2.5.1.18). Catalysed by glutathione S-transferase: 120424309, 120424312, 120424313, 120415926, 120417692, 120418642, 120428273, 120428274, 120428276, 120428277, 120428278, 120428279, 120428281, 120428282, gfzf (120429234), 120420490, 120432098, 120432099, 120432100, 120432246, 120422434, 120422437, 120422440, 120422449, 120422459, 120432290, 120432291, 120432292, 120413900, 120423134, 120423144, 120423181, 120423329, 120423333, 120423342; prostaglandin-H2 D-isomerase / glutathione transferase: GstS1 (120424451).
* R-S-Glutathione => R-S-Cysteinylglycine + L-Glutamate. R-S-Glutathione + H2O <=> R-S-Cysteinylglycine + L-Glutamate (R03916, EC 2.3.2.2). Catalysed by gamma-glutamyltranspeptidase / glutathione hydrolase / leukotriene-C4 hydrolase: 120414537, 120425633, 120428464.
* R-S-Cysteinylglycine => S-Substituted L-cysteine + Glycine. R-S-Cysteinylglycine + H2O <=> S-Substituted L-cysteine + Glycine (R04951, EC 3.4.11.1, 3.4.11.2). Catalysed by leucyl aminopeptidase: Dip-B; aminopeptidase N: 120425051, 120425052, 120425054, 120428669, 120428670, 120412352, 120432217, 120432531, 120432541, 120414349, 120414356, 120423419, superdeath, 120425065; cytosol aminopeptidase: 120421804, 120422735, 120423119.
* Glutathione <=> Cys-Gly + 5-Oxoproline (R11861, EC 4.3.2.7). Catalysed by glutathione-specific gamma-glutamylcyclotransferase: 120419355, 120431748.
* Glutathione => Glutathione disulfide. 2 Glutathione + ROOH <=> Glutathione disulfide + H2O + ROH (R12578, EC 1.11.1.27). Catalysed by peroxiredoxin 6: Prx6a (120417619).
* Spermidine => Spermine. S-Adenosylmethioninamine + Spermidine <=> 5'-Methylthioadenosine + Spermine (R02869, EC 2.5.1.22). Catalysed by spermine synthase: Sms (120417464).
* Tryparedoxin => Tryparedoxin disulfide. 2'-Deoxyribonucleoside diphosphate + Tryparedoxin disulfide + H2O <=> Ribonucleoside diphosphate + Tryparedoxin (R08363, EC 1.17.4.1). Catalysed by ribonucleoside-diphosphate reductase subunit M1: 120428020, 120430583; ribonucleoside-diphosphate reductase subunit M2: RnrS (120424978).
* Trypanothione => Trypanothione disulfide. 2'-Deoxyribonucleoside diphosphate + Trypanothione disulfide + H2O <=> Ribonucleoside diphosphate + Trypanothione (R08364, EC 1.17.4.1). Catalysed by ribonucleoside-diphosphate reductase subunit M1: 120428020, 120430583; ribonucleoside-diphosphate reductase subunit M2: RnrS.
* NADP+ => NADPH. Isocitrate + NADP+ <=> 2-Oxoglutarate + CO2 + NADPH + H+ (R00267, EC 1.1.1.42). Catalysed by isocitrate dehydrogenase: Idh (120424385), 120427450.
* NADP+ => NADPH. 6-Phospho-D-gluconate + NADP+ <=> D-Ribulose 5-phosphate + CO2 + NADPH + H+ (R01528, EC 1.1.1.44). Catalysed by 6-phosphogluconate dehydrogenase: Pgd (120413932).
* NADP+ => NADPH. beta-D-Glucose 6-phosphate + NADP+ <=> D-Glucono-1,5-lactone 6-phosphate + NADPH + H+ (R02736, EC 1.1.1.363, 1.1.1.49). Catalysed by glucose-6-phosphate 1-dehydrogenase: Zw (120432669).
* L-Ornithine => Putrescine. L-Ornithine <=> Putrescine + CO2 (R00670, EC 4.1.1.17). Catalysed by ornithine decarboxylase: 120414964, 120415831, 120417344, 120427908.
* Putrescine => Spermidine. S-Adenosylmethioninamine + Putrescine <=> 5'-Methylthioadenosine + Spermidine (R01920, EC 2.5.1.16). Catalysed by spermidine synthase: SpdS (120421346).
* Cadaverine => Aminopropylcadaverine. S-Adenosylmethioninamine + Cadaverine <=> 5'-Methylthioadenosine + Aminopropylcadaverine (R08359, EC 2.5.1.16). Catalysed by spermidine synthase: SpdS.

Modules complete in this genome
* Glutathione biosynthesis, glutamate => glutathione (M00118)
